Glutamine biosynthesis in Sodaliphilus pleomorphus Oil-RF-744-WCA-WT-10

Genome GCF_009676955.1 (Bacteroidota); 3 of 6 orthologous groups present.

- GdhA, Glutamate dehydrogenase (COG0334; EC 1.4.1.2;EC 1.4.1.4): GF423_RS01915 (WP_154326774.1, 446 aa)
  L-glutamate + NAD(+) + H2O = 2-oxoglutarate + NH4(+) + NADH + H(+); L-glutamate + NADP(+) + H2O = 2-oxoglutarate + NH4(+) + NADPH + H(+)
- GlnA, Glutamine synthetase (COG0174; EC 6.3.1.2): GF423_RS06440 (WP_154327574.1, 501 aa)
  L-glutamate + NH4(+) + ATP = L-glutamine + ADP + phosphate + H(+)
- GltD, NADPH-dependent glutamate synthase small chain (COG0493; EC 1.4.1.13): GF423_RS12410 (WP_241004957.1, 486 aa)
  2 L-glutamate + NADP(+) = L-glutamine + 2-oxoglutarate + NADPH + H(+)
Not found in this genome: GltB1 (COG0067), GltB2 (COG0069), GltB3 (COG0070)
